superpathway of carotenoid biosynthesis in plants

Organism: Prunus avium
Source: SweetcherryCyc enzyme list, placed on PMN pathways by enzyme name (computationally predicted pathway/genome database)

Identifier: CAROTENOID-PWY
Pathway class: Carotenoid Biosynthesis
Sub-pathways: violaxanthin, antheraxanthin and zeaxanthin interconversion; trans-lycopene biosynthesis II (oxygenic phototrophs and green sulfur bacteria); zeaxanthin biosynthesis
Linked pathways: geranylgeranyl diphosphate -> geranylgeranyl diphosphate biosynthesis; δ-carotene -> lactucaxanthin biosynthesis; trans-neoxanthin -> abscisic acid biosynthesis
Evidence in the reference record: computational

Summary (from the reference record of this pathway):
General information: Carotenoids with cyclic ends are integral constituents of plants, algae and cyanobacteria photosynthetic reaction centers. Animals, including humans, cannot synthesize carotenoids, although they are an essential source of retinoids and vitamin A. These isoprenoids pigments are lipid-soluble and are involved in a variety of functions including: protection against photooxidative stress through energy-dissipation of excess light absorbed by the antenna pigments; light-harvest for photosynthesis; the prominent lutein, as well as zeaxanthin, are involved in the reduction of cataract and macular degeneration; others are exploited as coloring agents in flowers and fruits to attract pollinators (and in industry as food colorant) and agents of seed dispersal; finally they are precursors for the plant growth hormone abscisic acid and vitamin A (for a succinct review of the applications of carotenoids, see [PMID 15012246]). Carotenoids are C40 isoprenoids which consist of eight isoprene units and can be divided in two major groups: carotene and xanthophylls. Carotenes are linear or cyclized hydrocarbons such as lycopene, α-carotene and β-carotene. Xanthophylls are oxygenated derivatives (epoxy, keto or hydroxyl groups) of carotenes; for example: lutein, zeaxanthin. The carotenoid composition varies from species to species; the concentration and composition of xanthophylls are affected by light intensity and the accumulation of specific carotenoids in fruit and flower chromoplasts is a highly, developmentally regulated process [PMID 12232210, 8485401]. Important carotenoids variations are observed during fruit ripening (for review, see [PMID 10205893]). Higher plant chloroplasts typically accumulate lutein, β-carotene, violaxanthin and neoxanthin in the thylakoid membrane-bound photosystems [PMID 1885603]. β-Carotene is generally found in the reaction center where it plays a critical photoprotective role by quenching triplet chlorophyll and singlet oxygen, and can undergo rapid degradation during photooxidation. Adjacent to the reaction centers, in the core complex proteins, β-carotene and lutein can be found [PMID 1885603, 8444169]. Finally, the surrounding antenna complexes contain xanthophylls (lutein, violaxanthin and neoxanthin) [PMID 1885603, 8444169]. In the chromoplasts of ripening fruits and flower petals, and in the chloroplasts of senescing leaves, the carotenoids are found in membranes or in oil bodies or other structures within the stroma. This pathway: The carotenoid pigments are synthesized in the plastids of plants where it is derived from the pathways of isoprenoid biosynthesis (for review, see [PMID 15012246]). More specifically, the first committed step of carotenoid biosynthesis is that of the formation of phytoene from geranylgeranyl diphosphate, obtained from the superpathway of geranylgeranyl diphosphate biosynthesis II (via MEP). This conversion is in fact a two-step reaction catalyzed by the enzyme phytoene synthase. Phytoene then undergoes a series of four desaturation reactions leading to the formation of all-trans-lycopene via all-trans phytofluene, all-trans-ζ-carotene, all-trans neurosporene. Although the desaturation steps use all-trans compounds in bacteria, plants accumulate small amounts of cis-carotenes indicative of additional cis-to-trans isomerization steps (see note below). An important branch-point in the biosynthesis of carotenoids lies in the cyclization of the linear, pink all-trans-lycopene into carotenes with all-β-, all-ε- or mixed β and ε rings. Carotenoids with two ε rings are, however, rarely observed in plants and algae, and, when detected, are usually found in trace amounts; lettuce is a rare example of plants known to accumulate substantial amounts of bicyclic ε ring carotenoids (see lactucaxanthin biosynthesis). The cyclization reaction are catalyzed by lycopene β- or ε-cyclases. These cyclases all share an amino acid sequence signature that is conserved in those enzymes and binds dinucleotides such as FAD and NADP [PMID 8837512], but otherwise share little resemblance. The formation of α-carotene from lycopene is likely to proceed by the addition of a β-ring to δ-carotene. The alternative route (addition of an ε-ring to γ-carotene) appears unlikely as the ε-cyclase does not seem to be able to add a second ε ring to the monocyclic δ-carotene [PMID 8837512]. Finally, the carotenes are oxygenated in various ways (hydroxylation, epoxydation, de-epoxidation) to form xanthophylls which comprise most of the carotenoid pigments in the thylakoid membrane of plants. Hydroxylations play an important role in the oxygenation of carotenes and are catalyzed by hydroxylases acting specifically onto β or ε rings. It has been postulated that the regulation of ε-cyclase, possibly through control of gene expression, determines xanthophylls composition in leaves and other plant tissues, since its products (δ-carotene) is destined to the α-carotene branch [PMID 10205893]. In photosynthetic tissues, carotenoids generally occur as their stable trans configuration. For neoxanthin, however, it would appear that the 9'-cis isomer: 9'-cis-neoxanthin, is favored in photosynthetic tissues, while trans-neoxanthin preferentially accumulates in non-photosynthetic plant tissues or plants grown in the dark or under low light conditions [PMID 11029576]. It has been postulated that a Δ9'-neoxanthin isomerase may exist in spinach [PMID 10725601]; moreover, while both isomers were detected during the characterization of the tomato neoxanthin synthase, the authors deemed the isomerization unlikely to be due to the activity of the enzyme per se [PMID 11029576]. Important note on cis-to-trans isomerization for plants carotenoid biosynthesis: The carotenoid biosynthesis pathway is shown here with all its compounds in their trans configuration. Recent data suggests, however, that carotenoid biosynthesis in plants proceeds via the cis-to-trans isomerization of various carotenes during the desaturation process [PMID 11884678, 11884677, 15557094]. A number of plant enzyme with carotenoid isomerase activity have been described that can catalyze various cis-to-trans isomerization reactions exemplified by: prolycopene => all-trans-lycopene.

Steps:
[trans-lycopene biosynthesis II (oxygenic phototrophs and green sulfur bacteria)]
1. 2 geranylgeranyl diphosphate => prephytoene diphosphate + diphosphate (EC 2.5.1.32; 2.5.1.32-RXN)
   no enzyme is linked to this step in the database
2. prephytoene diphosphate => 15-cis-phytoene + diphosphate (EC 2.5.1.32; RXNARA-8002)
   no enzyme is linked to this step in the database
3. 15-cis-phytoene + a plastoquinone => 15,9'-di-cis-phytofluene + a plastoquinol (RXN-12243)
   enzyme: 15-cis-phytoene desaturase, encoded by PAV_SC0000373.1_G720.1.MK
   enzyme: 15-cis phytoene desaturase, encoded by PAV_SC0000017.1_G540.1.MK
4. 15,9'-di-cis-phytofluene + a plastoquinone => 9,15,9'-tri-cis-ζ-carotene + a plastoquinol (RXN-12244)
   enzyme: 15-cis-phytoene desaturase, encoded by PAV_SC0000373.1_G720.1.MK
   enzyme: 15-cis phytoene desaturase, encoded by PAV_SC0000017.1_G540.1.MK
5. 9,15,9'-tri-cis-ζ-carotene <=> 9,9'-di-cis-ζ-carotene (EC 5.2.1.12; RXN-11354; spontaneous)
   enzyme: zeta-carotene isomerase, encoded by PAV_SC0000017.1_G1330.1.MK
6. 9,9'-di-cis-ζ-carotene + an electron-transfer quinone => 7,9,9'-cis-neurosporene + an electron-transfer quinol (RXN-11356)
   no enzyme is linked to this step in the database
7. 7,9,9'-cis-neurosporene + an electron-transfer quinone => prolycopene + an electron-transfer quinol (RXN-11357)
   no enzyme is linked to this step in the database
8. prolycopene => all-trans-lycopene (EC 5.2.1.13; RXN-8042)
   enzyme: prolycopene isomerase, encoded by PAV_SC0001196.1_G1250.1.MK, PAV_SC0000004.1_G050.1.MK
[β-carotene biosynthesis]
9. all-trans-lycopene => γ-carotene (EC 5.5.1.19; RXN1F-150)
10. γ-carotene => β-carotene (EC 5.5.1.19; RXN1F-151)
[zeaxanthin biosynthesis]
11. β-carotene + dioxygen + 2 reduced ferredoxin [iron-sulfur] cluster + 2 H+ => β-cryptoxanthin + H2O + 2 oxidized ferredoxin [iron-sulfur] cluster (EC 1.14.99.-; RXN-8025)
   enzyme: Beta-carotene 3-hydroxylase, encoded by PAV_SC0000886.1_G490.1.MK, PAV_SC0001405.1_G1500.1.MK
12. β-cryptoxanthin + dioxygen + 2 reduced ferredoxin [iron-sulfur] cluster + 2 H+ => zeaxanthin + H2O + 2 oxidized ferredoxin [iron-sulfur] cluster (EC 1.14.99.-; RXN-8026)
   no enzyme is linked to this step in the database
[violaxanthin, antheraxanthin and zeaxanthin interconversion]
13. H+ + antheraxanthin + L-ascorbate => zeaxanthin + dehydroascorbate + H2O (EC 1.10.99.3; RXN-7985)
   enzyme: violaxanthin de-epoxidase, encoded by PAV_SC0001630.1_G090.1.MK, PAV_SC0004456.1_G190.1.MK
   follows step 14
14. zeaxanthin + 2 reduced ferredoxin [iron-sulfur] cluster + 2 H+ + dioxygen => antheraxanthin + 2 oxidized ferredoxin [iron-sulfur] cluster + H2O (EC 1.14.13.90; RXN-7978)
   enzyme: zeaxanthin epoxidase, encoded by PAV_SC0000071.1_G630.1.MK, PAV_SC0000305.1_G150.1.MK, PAV_SC0002387.1_G420.1.MK, PAV_SC0003322.1_G020.1.MK
15. H+ + violaxanthin + L-ascorbate => antheraxanthin + dehydroascorbate + H2O (EC 1.10.99.3; RXN-7984)
   enzyme: violaxanthin de-epoxidase, encoded by PAV_SC0001630.1_G090.1.MK, PAV_SC0004456.1_G190.1.MK
   follows step 16
16. antheraxanthin + 2 reduced ferredoxin [iron-sulfur] cluster + 2 H+ + dioxygen => violaxanthin + 2 oxidized ferredoxin [iron-sulfur] cluster + H2O (EC 1.14.13.90; RXN-7979)
   enzyme: antheraxanthin epoxidase, encoded by PAV_SC0000071.1_G630.1.MK, PAV_SC0000305.1_G150.1.MK, PAV_SC0002387.1_G420.1.MK, PAV_SC0003322.1_G020.1.MK
   follows step 14
[α-carotene biosynthesis]
17. all-trans-lycopene => δ-carotene (EC 5.5.1.18; RXN1F-147)
[lutein biosynthesis]
18. δ-carotene => α-carotene (EC 5.5.1.19; RXN1F-148)
19. H+ + α-carotene + NADPH + dioxygen => zeinoxanthin + NADP+ + H2O (EC 1.14.99; RXN-5961)
20. zeinoxanthin + a reduced [NADPH-hemoprotein reductase] + dioxygen => lutein + an oxidized [NADPH-hemoprotein reductase] + H2O (EC 1.14.14.158; RXN-5962)

Genes (13): PAV_SC0000373.1_G720.1.MK, PAV_SC0000017.1_G540.1.MK, Z-ISO, PAV_SC0001196.1_G1250.1.MK, CRTISO, PAV_SC0000886.1_G490.1.MK, PAV_SC0001405.1_G1500.1.MK, PAV_SC0001630.1_G090.1.MK, PAV_SC0004456.1_G190.1.MK, PAV_SC0000071.1_G630.1.MK, PAV_SC0000305.1_G150.1.MK, PAV_SC0002387.1_G420.1.MK, PAV_SC0003322.1_G020.1.MK
